# Folate biosynthesis - Modestobacter sp. L9-4
KEGG pathway mom00790
Organism: Modestobacter sp. L9-4 (Prokaryotes > Bacteria > Actinomycetota > Modestobacter)
Projected from a reference pathway through KEGG orthologs, so not all of it need apply to this organism.
Only part of this genome's gene assignments is listed here.
Class: Metabolism > Metabolism of cofactors and vitamins

## Tetrahydrofolate biosynthesis, GTP => THF (module M00126, partly present)
Step 1: GTP => Formamidopyrimidine nucleoside triphosphate. GTP + H2O <=> Formamidopyrimidine nucleoside triphosphate (R00428, EC 3.5.4.16). Catalysed by GTP cyclohydrolase IA: folE (KUM42_13230).
Step 2: Formamidopyrimidine nucleoside triphosphate => 2,5-Diaminopyrimidine nucleoside triphosphate. Formamidopyrimidine nucleoside triphosphate + H2O <=> 2,5-Diaminopyrimidine nucleoside triphosphate + Formate (R05046, EC 3.5.4.16). Catalysed by GTP cyclohydrolase IA: folE.
Step 3: 2,5-Diaminopyrimidine nucleoside triphosphate <=> 2,5-Diamino-6-(5'-triphosphoryl-3',4'-trihydroxy-2'-oxopentyl)-amino-4-oxopyrimidine (R05048, EC 3.5.4.16). Catalysed by GTP cyclohydrolase IA: folE.
Step 4: 2,5-Diamino-6-(5'-triphosphoryl-3',4'-trihydroxy-2'-oxopentyl)-amino-4-oxopyrimidine => 7,8-Dihydroneopterin 3'-triphosphate. 7,8-Dihydroneopterin 3'-triphosphate + H2O <=> 2,5-Diamino-6-(5'-triphosphoryl-3',4'-trihydroxy-2'-oxopentyl)-amino-4-oxopyrimidine (R04639, EC 3.5.4.16). Catalysed by GTP cyclohydrolase IA: folE.
Step 5: 7,8-Dihydroneopterin 3'-triphosphate => Dihydroneopterin phosphate. Reaction R04638.
Step 6: Dihydroneopterin phosphate => 7,8-Dihydroneopterin. Reaction R04621.
Alternative to steps 5-6: 7,8-Dihydroneopterin 3'-triphosphate => 7,8-Dihydroneopterin. 7,8-Dihydroneopterin 3'-triphosphate + 3 H2O <=> 7,8-Dihydroneopterin + 3 Orthophosphate (R04620, EC 3.1.3.1). Catalysed by alkaline phosphatase D: KUM42_02075.
Step 7: 7,8-Dihydroneopterin => 6-(Hydroxymethyl)-7,8-dihydropterin. 7,8-Dihydroneopterin <=> Glycolaldehyde + 6-(Hydroxymethyl)-7,8-dihydropterin (R03504, EC 4.1.2.25). Catalysed by 7,8-dihydroneopterin aldolase/epimerase/oxygenase: folB (KUM42_13240).
Step 8: 6-(Hydroxymethyl)-7,8-dihydropterin => 6-Hydroxymethyl-7,8-dihydropterin diphosphate. ATP + 6-(Hydroxymethyl)-7,8-dihydropterin <=> AMP + 6-Hydroxymethyl-7,8-dihydropterin diphosphate (R03503, EC 2.7.6.3). Catalysed by 2-amino-4-hydroxy-6-hydroxymethyldihydropteridine diphosphokinase: folK (KUM42_13245).
Step 9: From the product of step 7: 6-(Hydroxymethyl)-7,8-dihydropterin => Dihydropteroate. 6-(Hydroxymethyl)-7,8-dihydropterin + 4-Aminobenzoate <=> Dihydropteroate + H2O (R03066, EC 2.5.1.15). Catalysed by dihydropteroate synthase: folP (KUM42_13235).
Step 10: From the product of step 8: 6-Hydroxymethyl-7,8-dihydropterin diphosphate => Dihydropteroate. 6-Hydroxymethyl-7,8-dihydropterin diphosphate + 4-Aminobenzoate <=> Diphosphate + Dihydropteroate (R03067, EC 2.5.1.15). Catalysed by dihydropteroate synthase: folP.
Step 11: Dihydropteroate => Dihydrofolate. Reaction R02237.
Step 12: Dihydrofolate <=> Tetrahydrofolate. Tetrahydrofolate + NAD+ <=> Dihydrofolate + NADH + H+ (R00936, EC 1.5.1.3). Catalysed by dihydrofolate reductase: KUM42_04735. Alternatively: Tetrahydrofolate + NADP+ <=> Dihydrofolate + NADPH + H+ (R00939, EC 1.5.1.3). Catalysed by dihydrofolate reductase: KUM42_04735.

## Further reactions
GTP => 2,5-Diamino-6-(5-phospho-D-ribosylamino)pyrimidin-4(3H)-one. GTP + 4 H2O <=> Formate + 2,5-Diamino-6-(5-phospho-D-ribosylamino)pyrimidin-4(3H)-one + 2 Orthophosphate (R00425, EC 3.5.4.25). Catalysed by 3,4-dihydroxy 2-butanone 4-phosphate synthase / GTP cyclohydrolase II: KUM42_19410.
GTP => (8S)-3',8-Cyclo-7,8-dihydroguanosine 5'-triphosphate. GTP + S-Adenosyl-L-methionine + Reduced acceptor <=> (8S)-3',8-Cyclo-7,8-dihydroguanosine 5'-triphosphate + 5'-Deoxyadenosine + L-Methionine + Acceptor (R09394, EC 4.1.99.22). Catalysed by GTP 3',8-cyclase: moaA (KUM42_09725).
(8S)-3',8-Cyclo-7,8-dihydroguanosine 5'-triphosphate => Precursor Z. (8S)-3',8-Cyclo-7,8-dihydroguanosine 5'-triphosphate + H2O <=> Precursor Z + Diphosphate (R11372, EC 4.6.1.17). Catalysed by cyclic pyranopterin monophosphate synthase: moaC (KUM42_07110).
7,8-Dihydroneopterin => 7,8-Dihydroxanthopterin. 7,8-Dihydroneopterin + Oxygen <=> 7,8-Dihydroxanthopterin + Formate + Glycolaldehyde (R11037, EC 1.13.11.81). Catalysed by 7,8-dihydroneopterin aldolase/epimerase/oxygenase: folB.
7,8-Dihydroneopterin <=> 7,8-Dihydromonapterin (R11073, EC 5.1.99.8). Catalysed by 7,8-dihydroneopterin aldolase/epimerase/oxygenase: folB.
Dihydrofolate <=> Folate. Dihydrofolate + NAD+ <=> Folate + NADH + H+ (R02235, EC 1.5.1.3). Catalysed by dihydrofolate reductase: KUM42_04735.
Folate => Tetrahydrofolate. Tetrahydrofolate + 2 NAD+ <=> Folate + 2 NADH + 2 H+ (R00937, EC 1.5.1.3). Catalysed by dihydrofolate reductase: KUM42_04735.
Folate => Tetrahydrofolate. Tetrahydrofolate + 2 NADP+ <=> Folate + 2 NADPH + 2 H+ (R00940, EC 1.5.1.3). Catalysed by dihydrofolate reductase: KUM42_04735.
Dihydrofolate <=> Folate. Dihydrofolate + NADP+ <=> Folate + NADPH + H+ (R02236, EC 1.5.1.3). Catalysed by dihydrofolate reductase: KUM42_04735.
4a-Hydroxytetrahydrobiopterin => Dihydrobiopterin. 4a-Hydroxytetrahydrobiopterin <=> Dihydrobiopterin + H2O (R04734, EC 4.2.1.96). Catalysed by 4a-hydroxytetrahydrobiopterin dehydratase: KUM42_14945.
7,8-Dihydrobiopterin => Tetrahydrobiopterin. Tetrahydrobiopterin + NADP+ <=> 7,8-Dihydrobiopterin + NADPH + H+ (R11765, EC 1.5.1.3). Catalysed by dihydrofolate reductase: KUM42_04735.
Chorismate => 4-Amino-4-deoxychorismate. Chorismate + L-Glutamine <=> 4-Amino-4-deoxychorismate + L-Glutamate (R01716, EC 2.6.1.85). Catalysed by para-aminobenzoate synthetase / 4-amino-4-deoxychorismate lyase: pabB (KUM42_01125).
4-Amino-4-deoxychorismate => 4-Aminobenzoate. 4-Amino-4-deoxychorismate <=> 4-Aminobenzoate + Pyruvate (R05553, EC 4.1.3.38). Catalysed by 4-amino-4-deoxychorismate lyase: KUM42_07895; para-aminobenzoate synthetase / 4-amino-4-deoxychorismate lyase: pabB.
